# Multi-process regulation > phosphatidylinositol and inositol phosphate system > biosynthesis > inositol phosphate kinase activities > inositol trisphosphate kinase (ITPK4)

Organism: Zostera marina
Source: MapMan bin assignment (PLAZA 5.0)

Genes assigned to this bin (1):
- Zosma04g01740

Identifier: 27.5.1.5.4
Parent bin: Multi-process regulation > phosphatidylinositol and inositol phosphate system > biosynthesis > inositol phosphate kinase activities
